Polyunsaturated fatty acid biosynthesis in Gossypium tomentosum

Class: Lipid metabolism. Proteins placed by automatic annotation (unreviewed entries).

Other members. Genes: ES332_D13G266300v1 (A0A5D2I3D1), ES332_D11G394800v1 (A0A5D2IX21), ES332_D10G315500v1 (A0A5D2JB98), ES332_D09G111000v1 (A0A5D2JGC8), ES332_D07G121300v1 (A0A5D2K5L3), ES332_D04G163600v1 (A0A5D2LF38), ES332_D01G164400v1 (A0A5D2M9U5), ES332_D01G164500v1 (A0A5D2MA08), ES332_D01G275800v1 (A0A5D2MEH7), ES332_A13G256500v1 (A0A5D2MPI3), ES332_A11G376400v1 (A0A5D2NJR6), ES332_A10G289100v1 (A0A5D2NXJ6), ES332_A09G108600v1 (A0A5D2P164), ES332_A07G121200v1 (A0A5D2PRQ7), ES332_A04G126200v1 (A0A5D2QYB6), ES332_A01G162300v1 (A0A5D2RSM3), ES332_A01G266800v1 (A0A5D2RVT2)
